One subsystem of 1968889.3 (emmamglass/ProbioticsAndWomensHealth), a genome-scale metabolic model of Streptococcus downii: 12 reactions and 16 genes.
The model file names no subsystems; reactions are grouped by the subsystem or pathway that their identifiers have in BiGG, VMH, KEGG or MetaCyc, so a group may be only a fragment of its pathway.
Identifiers like stv:V470_05710 are KEGG genes, often of other species, which seem to stand in for this genome's matching genes.

reaction | equation | compartment | EC | gene rule | PMID
L-Alanine:NAD+ oxidoreductase (deaminating) | H2O + NAD + L-Alanine ⇌ NADH + NH3 + Pyruvate + H+ | cytosol | 1.4.1.1 | stv:V470_05710 | -
ALT | 2-Oxoglutarate + L-Alanine ⇌ Pyruvate + L-Glutamate | cytosol | 2.6.1.2 | sgw:D7D53_07760 | -
Glutamate-Ammonia Ligase | ATP + L-Glutamate + NH3 → ADP + L-Glutamine + Phosphate + H+ | cytosol | 6.3.1.2 | sor:SOR_0365 | -
Glucosamine--Fructose-6-Phosphate Aminotransferase (Isomerizing) | D-fructose-6-phosphate + L-Glutamine ⇌ D-Glucosamine phosphate + L-Glutamate | cytosol | 2.6.1.16 | stv:V470_08730 or lfb:C1X05_09295 | -
Glutamate Dehydrogenase 2 | H2O + NADP + L-Glutamate ⇌ NADPH + NH3 + 2-Oxoglutarate + H+ | cytosol | 1.4.1.3, 1.4.1.4 | sor:SOR_0778 or bsa:Bacsa_0135 | -
GOGAT | NADP + 2 L-Glutamate ⇌ NADPH + 2-Oxoglutarate + L-Glutamine + H+ | cytosol | 1.4.1.13 | bsa:Bacsa_0135 | -
GLUN | H2O + L-Glutamine → NH3 + L-Glutamate | cytosol | 3.5.1.2, 3.5.1.38, 6.3.5.4 | stv:V470_06225 or sor:SOR_1285 or haxi:HAALTHF_04080n or lzh:D1B17_11475 | -
ASNN | L-Asparagine + H2O → L-Aspartate + NH3 | cytosol | 3.5.1.1, 3.5.1.38 | sjj:SPJ_1991 or lec:LGMK_02530 | -
L-Aspartate:ammonia ligase (AMP-forming) | ATP + NH3 + L-Aspartate → PPi + AMP + 2 H+ + L-Asparagine | cytosol | 6.3.1.1, 6.3.5.4 | stv:V470_01200 | -
L-Asparagine:2-oxo-acid aminotransferase | 2-Oxo acid + L-Asparagine ⇌ 2-Oxosuccinamate + L-Amino acid | cytosol | 2.6.1.14 | strn:SNAG_0613 | -
L-Citrulline:L-aspartate ligase (AMP-forming) | Citrulline + ATP + L-Aspartate → PPi + AMP + 2 H+ + L-Argininosuccinate | cytosol | 6.3.4.5 | - | -
2-(Nomega-L-arginino)succinate arginine-lyase (fumarate-forming) | L-Argininosuccinate ⇌ L-Arginine + Fumarate | cytosol | 4.3.2.1 | dav:DESACE_00540 | -

Genes: sor:SOR_0365, stv:V470_08730, lfb:C1X05_09295, stv:V470_06225, sor:SOR_1285, haxi:HAALTHF_04080n, lzh:D1B17_11475, sjj:SPJ_1991, lec:LGMK_02530, strn:SNAG_0613, sor:SOR_0778, bsa:Bacsa_0135, dav:DESACE_00540, sgw:D7D53_07760, stv:V470_05710, stv:V470_01200

Subsystem: Alanine, aspartate and glutamate metabolism